Organism: Massilia arenae. Proteins placed by automatic annotation (unreviewed entries).

Sub-pathway: L-serine from 3-phospho-D-glycerate
Step 2 of 3: phosphoserine transaminase (EC 2.6.1.52). Genes: serC (FVD38_05565, A0A5C7G0Z3)
  O-phospho-L-serine + 2-oxoglutarate = 3-phosphooxypyruvate + L-glutamate [RHEA:14329]
  4-(phosphooxy)-L-threonine + 2-oxoglutarate = (R)-3-hydroxy-2-oxo-4-phosphooxybutanoate + L-glutamate [RHEA:16573]
Step 3 of 3: phosphoserine phosphatase (EC 3.1.3.3). Genes: serB (FVD38_09055, A0A5C7G484)
  O-phospho-L-serine + H2O = L-serine + phosphate [RHEA:21208]
  O-phospho-D-serine + H2O = D-serine + phosphate [RHEA:24873]

Pathway: L-serine biosynthesis (amino-acid biosynthesis) in Massilia arenae.
